Organism: Medicago truncatula
Source: MapMan bin assignment (PLAZA 5.0)

Genes assigned to this bin (46):
Medtr7g062700, Medtr1g014240, Medtr7g063030, Medtr5g077100, Medtr7g062950, Medtr7g115740, Medtr7g062890, Medtr8g067720, Medtr5g035910, Medtr7g062900, Medtr0015s0030, Medtr7g062920, Medtr5g025020, Medtr2g090250, Medtr3g460810, Medtr4g105070, Medtr7g062940, Medtr1g048360, Medtr8g067930, Medtr2g013720, Medtr7g062990, Medtr7g062850, Medtr1g052275, Medtr7g062680, Medtr2g090410,
Medtr3g007870, Medtr7g062750, Medtr5g068770, Medtr4g093070, Medtr8g067735, Medtr4g093080, Medtr4g093140, Medtr8g067690, Medtr4g093110, Medtr1g099260, Medtr0015s0090, Medtr5g095970, Medtr3g068025, Medtr7g062730, Medtr4g093050, Medtr4g093040, Medtr8g068050, Medtr7g062660, Medtr7g062770, Medtr7g116130, Medtr7g063010

MapMan bin: Protein modification > phosphorylation > TKL protein kinase superfamily > protein kinase (L-lectin)
Identifier: 18.4.1.19
Parent bin: Protein modification > phosphorylation > TKL protein kinase superfamily
